CTP biosynthesis via salvage pathway in Prevotella corporis

Class: Pyrimidine metabolism. Proteins placed by automatic annotation (unreviewed entries).

Sub-pathway: CTP from cytidine
Step 1 of 3: uridine/cytidine kinase (EC 2.7.1.48). Genes: HMPREF3226_00421 (A0A133QLL0)
  cytidine + ATP = CMP + ADP + H(+) [RHEA:24674]
  uridine + ATP = UMP + ADP + H(+) [RHEA:16825]
